Sulfate assimilation in [Emmonsia] crescens

Class: Sulfur metabolism. Proteins placed by automatic annotation (unreviewed entries).

Member: sulfate adenylyltransferase (EC 2.7.7.4); adenylyl-sulfate kinase (EC 2.7.1.25). Genes: MET3 (GX50_02350, A0A2B7ZN38)
  sulfate + ATP + H(+) = adenosine 5'-phosphosulfate + diphosphate [RHEA:18133]
  adenosine 5'-phosphosulfate + ATP = 3'-phosphoadenylyl sulfate + ADP + H(+) [RHEA:24152]
